RNA processing > mRNA silencing > miRNA pathway > HYL1-interacting scaffold factor (CARP9)
Cenchrus purpureus, MapMan bin assignment (PLAZA 5.0)

Identifier: 16.9.2.4
Parent bin: RNA processing > mRNA silencing > miRNA pathway

Genes assigned to this bin (2):
- GWHGAORA026496
- GWHGAORA054829
